Protein lipoylation via endogenous pathway in Candidatus Endomicrobiellum trichonymphae

Class: Protein modification. Proteins placed by automatic annotation (unreviewed entries).

Sub-pathway: protein N(6)-(lipoyl)lysine from octanoyl-[acyl-carrier-protein]
Step 2 of 2: lipoyl synthase (EC 2.8.1.8). Genes: lipA (TGRD_422, B1H077), lipA (ATZ36_03395, A0A1E5IKM1), lipA (ATZ36_16045, A0A1E5IL02)
  [[Fe-S] cluster scaffold protein carrying a second [4Fe-4S](2+) cluster] + N(6)-octanoyl-L-lysyl-[protein] + 2 oxidized [2Fe-2S]-[ferredoxin] + 2 S-adenosyl-L-methionine + 4 H(+) = [[Fe-S] cluster scaffold protein] + N(6)-[(R)-dihydrolipoyl]-L-lysyl-[protein] + 4 Fe(3+) + 2 hydrogen sulfide + 2 5'-deoxyadenosine + 2 L-methionine + 2 reduced [2Fe-2S]-[ferredoxin] [RHEA:16585]
